Citrate cycle (TCA cycle) - Enterobacter lignolyticus SCF1
KEGG pathway esc00020
Organism: Enterobacter lignolyticus SCF1 (Prokaryotes > Bacteria > Enterobacteria > Pluralibacter)
Genes are placed on KEGG's reference pathway by orthology. The organism may not use every step.
Class: Metabolism > Carbohydrate metabolism

The citrate cycle (TCA cycle, Krebs cycle) is an important aerobic pathway for the final steps of the oxidation of carbohydrates and fatty acids. The cycle starts with acetyl-CoA, the activated form of acetate, derived from glycolysis and pyruvate oxidation for carbohydrates and from beta oxidation of fatty acids. The two-carbon acetyl group in acetyl-CoA is transferred to the four-carbon compound of oxaloacetate to form the six-carbon compound of citrate. In a series of reactions two carbons in citrate are oxidized to CO2 and the reaction pathway supplies NADH for use in the oxidative phosphorylation and other metabolic processes. The pathway also supplies important precursor metabolites including 2-oxoglutarate. At the end of the cycle the remaining four-carbon part is transformed back to oxaloacetate. According to the genome sequence data, many organisms seem to lack genes for the full cycle, but contain genes for specific segments.

Citrate cycle (TCA cycle, Krebs cycle) (module M00009, complete in this genome):
Step 1: Acetyl-CoA + Oxaloacetate <=> Citrate. Citrate + CoA <=> Acetyl-CoA + H2O + Oxaloacetate (R00351, EC 2.3.3.1, 2.3.3.5). Catalysed by citrate synthase: Entcl_3106; 2-methylcitrate synthase: Entcl_1378.
Step 2: Citrate <=> Isocitrate. Citrate <=> cis-Aconitate + H2O (R01325, EC 4.2.1.3). Catalysed by aconitate hydratase 2 / 2-methylisocitrate dehydratase: Entcl_3608; aconitate hydratase A / 2-methylisocitrate dehydratase: Entcl_2511. Then: Isocitrate <=> cis-Aconitate + H2O (R01900, EC 4.2.1.3). Catalysed by aconitate hydratase 2 / 2-methylisocitrate dehydratase: Entcl_3608; aconitate hydratase A / 2-methylisocitrate dehydratase: Entcl_2511. Alternatively: Citrate <=> Isocitrate (R01324, EC 4.2.1.3). Catalysed by aconitate hydratase 2 / 2-methylisocitrate dehydratase: Entcl_3608; aconitate hydratase A / 2-methylisocitrate dehydratase: Entcl_2511.
Step 3: Isocitrate => 2-Oxoglutarate. Isocitrate + NADP+ <=> Oxalosuccinate + NADPH + H+ (R01899, EC 1.1.1.42). Catalysed by isocitrate dehydrogenase: Entcl_2658. Then: Oxalosuccinate <=> 2-Oxoglutarate + CO2 (R00268, EC 1.1.1.42). Catalysed by isocitrate dehydrogenase: Entcl_2658. Alternatively: Isocitrate + NADP+ <=> 2-Oxoglutarate + CO2 + NADPH + H+ (R00267, EC 1.1.1.42). Catalysed by isocitrate dehydrogenase: Entcl_2658.
Step 4: 2-Oxoglutarate + Enzyme N6-(lipoyl)lysine => [Dihydrolipoyllysine-residue succinyltransferase] S-succinyldihydrolipoyllysine. 2-Oxoglutarate + Thiamin diphosphate <=> 3-Carboxy-1-hydroxypropyl-ThPP + CO2 (R00621, EC 1.2.4.2). Catalysed by 2-oxoglutarate dehydrogenase E1 component: Entcl_3101. Then: 3-Carboxy-1-hydroxypropyl-ThPP + Enzyme N6-(lipoyl)lysine <=> [Dihydrolipoyllysine-residue succinyltransferase] S-succinyldihydrolipoyllysine + Thiamin diphosphate (R03316, EC 1.2.4.2). Catalysed by 2-oxoglutarate dehydrogenase E1 component: Entcl_3101. Alternatively: 2-Oxoglutarate + Enzyme N6-(lipoyl)lysine <=> [Dihydrolipoyllysine-residue succinyltransferase] S-succinyldihydrolipoyllysine + CO2 (R01700, EC 1.2.4.2). Catalysed by 2-oxoglutarate dehydrogenase E1 component: Entcl_3101.
Step 5: [Dihydrolipoyllysine-residue succinyltransferase] S-succinyldihydrolipoyllysine <=> Succinyl-CoA + Enzyme N6-(dihydrolipoyl)lysine. Succinyl-CoA + Enzyme N6-(dihydrolipoyl)lysine <=> CoA + [Dihydrolipoyllysine-residue succinyltransferase] S-succinyldihydrolipoyllysine (R02570, EC 2.3.1.61). Catalysed by 2-oxoglutarate dehydrogenase E2 component (dihydrolipoamide succinyltransferase): Entcl_3100.
Step 6: Enzyme N6-(dihydrolipoyl)lysine <=> Enzyme N6-(lipoyl)lysine. Enzyme N6-(dihydrolipoyl)lysine + NAD+ <=> Enzyme N6-(lipoyl)lysine + NADH + H+ (R07618, EC 1.8.1.4). Catalysed by dihydrolipoyl dehydrogenase: Entcl_3612.
Step 7: Succinyl-CoA <=> Succinate. ATP + Succinate + CoA <=> ADP + Orthophosphate + Succinyl-CoA (R00405, EC 6.2.1.5). Catalysed by succinyl-CoA synthetase alpha subunit: Entcl_3098; succinyl-CoA synthetase beta subunit: Entcl_3099.
Step 8: Succinate <=> Fumarate. Quinone + Succinate <=> Hydroquinone + Fumarate (R02164, EC 1.3.5.1). Catalysed by succinate dehydrogenase flavoprotein subunit: Entcl_3103; succinate dehydrogenase iron-sulfur subunit: Entcl_3102; succinate dehydrogenase cytochrome b subunit: Entcl_3105; succinate dehydrogenase membrane anchor subunit: Entcl_3104; succinate dehydrogenase flavoprotein subunit: Entcl_3998; succinate dehydrogenase iron-sulfur subunit: Entcl_3999; succinate dehydrogenase subunit C: Entcl_4000.
Step 9: Fumarate <=> (S)-Malate. (S)-Malate <=> Fumarate + H2O (R01082, EC 4.2.1.2). Catalysed by fumarate hydratase, class I: Entcl_1688, Entcl_1727, Entcl_2213; fumarate hydratase, class II: Entcl_2234.
Step 10: (S)-Malate => Oxaloacetate. (S)-Malate + NAD+ <=> Oxaloacetate + NADH + H+ (R00342, EC 1.1.1.37). Catalysed by malate dehydrogenase: Entcl_0474. Alternatively: (S)-Malate + Quinone <=> Oxaloacetate + Hydroquinone (R00361, EC 1.1.5.4). Catalysed by malate dehydrogenase (quinone): Entcl_1508.

Modules complete in this genome:
Citrate cycle, first carbon oxidation, oxaloacetate => 2-oxoglutarate (M00010)
Citrate cycle, second carbon oxidation, 2-oxoglutarate => oxaloacetate (M00011)
Gluconeogenesis, oxaloacetate => fructose-6P (M00003)
Citrate cycle (TCA cycle, Krebs cycle) (M00009)
Pyruvate oxidation, pyruvate => acetyl-CoA (M00307)
Methylcitrate cycle (M00982)
